# Chlorocyclohexane and chlorobenzene degradation - Fictibacillus phosphorivorans
KEGG pathway fpn00361
Organism: Fictibacillus phosphorivorans (Prokaryotes > Bacteria > Bacilli > Fictibacillus)
Derived from the reference map by orthology, which does not show that the pathway is active here.
Class: Metabolism > Xenobiotics biodegradation and metabolism

## Reactions
Chloroacetic acid => Glycolate. Chloroacetic acid + H2O <=> Glycolate + Hydrochloric acid (R05287, EC 3.8.1.2). Catalysed by 2-haloacid dehalogenase: ABE65_006325.
4-Chlorocatechol => 5-Chloro-2-hydroxymuconic semialdehyde. 4-Chlorocatechol + Oxygen <=> 5-Chloro-2-hydroxymuconic semialdehyde (R05406, EC 1.13.11.2). Catalysed by catechol 2,3-dioxygenase: ABE65_017530.
